5-phospho-alpha-D-ribose 1-diphosphate biosynthesis in Tumebacillus algifaecis

Class: Metabolic intermediate biosynthesis. Proteins placed by automatic annotation (unreviewed entries).

Sub-pathway: 5-phospho-alpha-D-ribose 1-diphosphate from D-ribose 5-phosphate (route I)
Step 1 of 1: ribose-phosphate diphosphokinase (EC 2.7.6.1). Genes: prs (CIG75_17200, A0A223D510), prs (CIG75_20290, A0A223D5Y3)
  D-ribose 5-phosphate + ATP = 5-phospho-alpha-D-ribose 1-diphosphate + AMP + H(+) [RHEA:15609]

Not placed at a step:
Member: phosphopentomutase (EC 5.4.2.7). Genes: deoB (CIG75_08575, A0A223D0N0)
  alpha-D-ribose 1-phosphate = D-ribose 5-phosphate [RHEA:18793]
  2-deoxy-alpha-D-ribose 1-phosphate = 2-deoxy-D-ribose 5-phosphate [RHEA:27658]
